L-methionine biosynthesis via de novo pathway in Marinicauda algicola

Class: Amino-acid biosynthesis. Proteins placed by automatic annotation (unreviewed entries).

Sub-pathway: L-homoserine from L-aspartate
Step 1 of 3: aspartate kinase (EC 2.7.2.4). Genes: E5163_14095 (A0A4S2GX03)
  L-aspartate + ATP = 4-phospho-L-aspartate + ADP [RHEA:23776]
Step 2 of 3: aspartate-semialdehyde dehydrogenase (EC 1.2.1.11). Genes: asd (E5163_08330, A0A4S2H139)
  L-aspartate 4-semialdehyde + phosphate + NADP(+) = 4-phospho-L-aspartate + NADPH + H(+) [RHEA:24284]

Sub-pathway: L-methionine from L-homocysteine (MetH route)
Step 1 of 1: methionine synthase (EC 2.1.1.13). Genes: metH (E5163_01860, A0A4S2H2S2)
  (6S)-5-methyl-5,6,7,8-tetrahydrofolate + L-homocysteine = (6S)-5,6,7,8-tetrahydrofolate + L-methionine [RHEA:11172]

Not placed at a step:
Other members. Genes: E5163_11410 (A0A4S2GZJ2), E5163_09515 (A0A4S2H2E7), E5163_14125 (A0A4V3RXT5)
